Amino acid metabolism > biosynthesis > aspartate family > aspartate-derived amino acids > methionine > transsulfuration pathway > cystathionine gamma-synthase
Saccharum spontaneum, MapMan bin assignment (PLAZA 5.0)

Identifier: 4.1.2.2.6.1.1
Parent bin: Amino acid metabolism > biosynthesis > aspartate family > aspartate-derived amino acids > methionine > transsulfuration pathway

Genes assigned to this bin (4):
- Sspon.01G0010750-1A
- Sspon.01G0010750-3C
- Sspon.01G0017540-1A
- Sspon.01G0017540-2D
